Organism: Zoysia japonica ssp. nagirizaki
Source: MapMan bin assignment (PLAZA 5.0)

ATG9-2-18 complex (10):
Zjn_sc00001.1.g01310.1.sm.mk, Zjn_sc00005.1.g05050.1.es.mkhc, Zjn_sc00007.1.g02260.1.sm.mkhc, Zjn_sc00009.1.g01610.1.sm.mkhc, Zjn_sc00011.1.g05190.1.am.mkhc, Zjn_sc00024.1.g01830.1.am.mk, Zjn_sc00034.1.g01970.1.am.mkhc, Zjn_sc00040.1.g02010.1.sm.mkhc, Zjn_sc00131.1.g00750.1.am.mkhc, Zjn_sc06936.1.g00010.1.sm.mk

ATG9-transport factor (1):
Zjn_sc00003.1.g03500.1.sm.mk

MapMan bin: Protein homeostasis > autophagy > phagophore expansion > membrane shuttling
Identifier: 19.3.3.5
Parent bin: Protein homeostasis > autophagy > phagophore expansion
Child terms with annotated genes: Protein homeostasis > autophagy > phagophore expansion > membrane shuttling > ATG9-2-18 membrane-recruiting complex (10); Protein homeostasis > autophagy > phagophore expansion > membrane shuttling > ATG9-transport factor (ATG27) (1)
